Protein homeostasis > autophagy > phagophore expansion > membrane shuttling > ATG9-2-18 membrane-recruiting complex > component ATG18
Spirodela polyrhiza, MapMan bin assignment (PLAZA 5.0)

Identifier: 19.3.3.5.1.3
Parent bin: Protein homeostasis > autophagy > phagophore expansion > membrane shuttling > ATG9-2-18 membrane-recruiting complex

Genes assigned to this bin (6):
- Spipo1G0122600
- Spipo8G0010200
- Spipo3G0045800
- Spipo22G0007200
- Spipo9G0049700
- Spipo22G0012500
